Pathway: Pentose phosphate pathway - Chryseotalea sp. WA131a
KEGG pathway chrw00030
Organism: Chryseotalea sp. WA131a (Prokaryotes > Bacteria > Bacteroidota > Chryseotalea)
Genes are placed on KEGG's reference pathway by orthology. The organism may not use every step.
Only part of this genome's gene assignments is listed here.
Class: Metabolism > Carbohydrate metabolism

## Pentose phosphate pathway, non-oxidative phase, fructose-6P => ribose-5P (module M00007, complete in this genome)
Step 1: D-Fructose 6-phosphate + D-Glyceraldehyde 3-phosphate <=> D-Erythrose 4-phosphate + D-Xylulose 5-phosphate (R01067, EC 2.2.1.1). Catalysed by transketolase: KA713_11325, KA713_15995.
Step 2: D-Erythrose 4-phosphate + D-Fructose 6-phosphate <=> Sedoheptulose 7-phosphate + D-Glyceraldehyde 3-phosphate. Sedoheptulose 7-phosphate + D-Glyceraldehyde 3-phosphate <=> D-Erythrose 4-phosphate + D-Fructose 6-phosphate (R08575, EC 2.2.1.2). Catalysed by transaldolase: fsa (KA713_04670).
Step 3: Sedoheptulose 7-phosphate + D-Glyceraldehyde 3-phosphate <=> D-Ribose 5-phosphate + D-Xylulose 5-phosphate (R01641, EC 2.2.1.1). Catalysed by transketolase: KA713_11325, KA713_15995.
Step 4: D-Xylulose 5-phosphate <=> D-Ribulose 5-phosphate. Reaction R01529.
Step 5: D-Ribulose 5-phosphate <=> D-Ribose 5-phosphate. D-Ribose 5-phosphate <=> D-Ribulose 5-phosphate (R01056, EC 5.3.1.6). Catalysed by ribose 5-phosphate isomerase B: rpiB (KA713_14765).

## Pentose phosphate pathway (Pentose phosphate cycle) (module M00004, partly present)
Step 1: beta-D-Glucose 6-phosphate => D-Glucono-1,5-lactone 6-phosphate. Reaction R02736 or R10907.
Step 2: D-Glucono-1,5-lactone 6-phosphate => 6-Phospho-D-gluconate. Reaction R02035.
Step 3: 6-Phospho-D-gluconate => D-Ribulose 5-phosphate. 6-Phospho-D-gluconate + NADP+ <=> D-Ribulose 5-phosphate + CO2 + NADPH + H+ (R01528, EC 1.1.1.44). Catalysed by 6-phosphogluconate dehydrogenase: gnd (KA713_08740). Alternatively: 6-Phospho-D-gluconate + NAD+ <=> D-Ribulose 5-phosphate + CO2 + NADH + H+ (R10221, EC 1.1.1.343). Catalysed by 6-phosphogluconate dehydrogenase: gnd.
Step 4: D-Ribulose 5-phosphate <=> D-Xylulose 5-phosphate. Reaction R01529.
Step 5: From the product of step 3: D-Ribulose 5-phosphate <=> D-Ribose 5-phosphate. Reaction R01056 (rpiB), as in step 5 of module M00007.
Step 6: D-Ribose 5-phosphate + D-Xylulose 5-phosphate <=> Sedoheptulose 7-phosphate + D-Glyceraldehyde 3-phosphate. Reaction R01641 (KA713_11325, KA713_15995), as in step 3 of module M00007.
Step 7: Sedoheptulose 7-phosphate + D-Glyceraldehyde 3-phosphate <=> D-Erythrose 4-phosphate + D-Fructose 6-phosphate. Reaction R08575 (fsa), as in step 2 of module M00007.
Step 8: D-Erythrose 4-phosphate + D-Xylulose 5-phosphate <=> D-Fructose 6-phosphate + D-Glyceraldehyde 3-phosphate. Reaction R01067 (KA713_11325, KA713_15995), as in step 1 of module M00007.
Step 9: D-Fructose 6-phosphate <=> alpha-D-Glucose 6-phosphate. alpha-D-Glucose 6-phosphate <=> D-Fructose 6-phosphate (R13199, EC 5.3.1.9). Catalysed by glucose-6-phosphate isomerase: pgi (KA713_05315).
Step 10: alpha-D-Glucose 6-phosphate <=> beta-D-Glucose 6-phosphate (R02739, EC 5.3.1.9). Catalysed by glucose-6-phosphate isomerase: pgi.

## Further reactions
  D-Fructose 6-phosphate => D-Fructose 1,6-bisphosphate. ATP + D-Fructose 6-phosphate <=> ADP + D-Fructose 1,6-bisphosphate (R00756, EC 2.7.1.11). Catalysed by 6-phosphofructokinase 1: pfkA (KA713_05320).
  D-Fructose 1,6-bisphosphate <=> D-Glyceraldehyde 3-phosphate. D-Fructose 1,6-bisphosphate <=> Glycerone phosphate + D-Glyceraldehyde 3-phosphate (R01068, EC 4.1.2.13). Catalysed by fructose-bisphosphate aldolase, class I: KA713_19690.
  D-Glyceraldehyde 3-phosphate => 3-Phospho-D-glycerate. D-Glyceraldehyde 3-phosphate + NADP+ + H2O <=> 3-Phospho-D-glycerate + NADPH + H+ (R01058, EC 1.2.1.9). Catalysed by glyceraldehyde-3-phosphate dehydrogenase (NADP+): KA713_17330.
  D-Fructose 1,6-bisphosphate => D-Fructose 6-phosphate. D-Fructose 1,6-bisphosphate + H2O <=> D-Fructose 6-phosphate + Orthophosphate (R00762, EC 3.1.3.11). Catalysed by fructose-1,6-bisphosphatase I: fbp (KA713_05470).
  alpha-D-Glucose 6-phosphate <=> beta-D-Fructose 6-phosphate (R02740, EC 5.3.1.9). Catalysed by glucose-6-phosphate isomerase: pgi.
  D-Gluconic acid => 6-Phospho-D-gluconate. ATP + D-Gluconic acid <=> ADP + 6-Phospho-D-gluconate (R01737, EC 2.7.1.12). Catalysed by gluconokinase: KA713_08725.
  2-Deoxy-D-ribose 5-phosphate <=> D-Glyceraldehyde 3-phosphate. 2-Deoxy-D-ribose 5-phosphate <=> D-Glyceraldehyde 3-phosphate + Acetaldehyde (R01066, EC 4.1.2.4). Catalysed by deoxyribose-phosphate aldolase: deoC (KA713_17335).

## Modules complete in this genome
  Pentose phosphate pathway, non-oxidative phase, fructose-6P => ribose-5P (M00007)
